One subsystem of EMBL GEMs Bacillus akibai JCM 9157, a genome-scale metabolic model of Bacillus akibai JCM 9157: 10 reactions and 10 genes.
The model file names no subsystems; reactions are grouped by the subsystem or pathway that their identifiers have in BiGG, VMH, KEGG or MetaCyc, so a group may be only a fragment of its pathway.

1. D-serine dehydrogenase
   NADP+ + D-Serine ⇌ 2-Aminomalonate semialdehyde + H+ + NADPH  (cytosol)
   Genes: WP_035665858.1

2. L-serine dehydrogenase, EC 1.1.1.276
   NADP+ + L-Serine ⇌ 2-Aminomalonate semialdehyde + H+ + NADPH  (cytosol)
   Genes: WP_035665858.1 or WP_035666580.1

3. Glycerate kinase, EC 2.7.1.31
   ATP + (R)-Glycerate → D-Glycerate 2-phosphate + ADP + H+  (cytosol)

4. Phosphoglycerate dehydrogenase, EC 1.1.1.95
   3-Phospho-D-glycerate + NAD+ → 3-Phosphohydroxypyruvate + H+ + NADH  (cytosol)
   Genes: WP_035662183.1 or WP_035662693.1 or WP_081734139.1

5. Phosphoserine transaminase, EC 2.6.1.52
   3-Phosphohydroxypyruvate + L-Glutamate → 2-Oxoglutarate + O-Phospho-L-serine  (cytosol)

6. Phosphoserine phosphatase (L-serine), EC 3.1.3.3
   H2O + O-Phospho-L-serine → Phosphate + L-Serine  (cytosol)
   Genes: WP_035667155.1

7. Glycine hydroxymethyltransferase, reversible, EC 2.1.2.1
   L-Serine + 5,6,7,8-Tetrahydrofolate ⇌ Glycine + H2O + 5,10-Methylenetetrahydrofolate  (cytosol)
   Genes: WP_035661989.1

8. Glycine C-acetyltransferase, EC 2.3.1.37
   Acetyl-CoA + Glycine ⇌ L-2-Amino-3-oxobutanoate + CoA  (cytosol)

9. L-serine deaminase, EC 4.3.1.19
   L-Serine → Ammonium + Pyruvate  (cytosol)
   Genes: WP_035662568.1 and WP_035662570.1

10. D-serine deaminase, EC 4.3.1.18
   D-Serine → Ammonium + Pyruvate  (cytosol)
   Genes: WP_081734279.1

Subsystem: Glycine and Serine Metabolism